Cell wall biosynthesis in Scardovia inopinata F0304
Subsystem of AGORA2 Scardovia inopinata F0304, a genome-scale metabolic model of Scardovia inopinata F0304, version 2.01. It holds 49 reactions and 17 genes.

- CMP + 2 H+ + Plasmenylethanolamine <-> 1-Alkenyl-2-acylglycerol + CDP-ethanolamine(1-) in the cytosol. R07384, encoded by g.2728.peg.1445. MetaNetX MNXR17268.
- N-Acetyl-beta-D-mannosaminyl-1,4-N-acetyl-D- glucosaminyldiphosphoundecaprenol + 45 CDPglycerol <-> 45 CMP + 45 H+ + Prenol-45n teichoic acid in the cytosol. CDP-glycerol polyglycerophosphate glycerophosphotransferase, no gene assigned. MetaNetX MNXR28650.
- 45 D-alanine + 45 ATP + Prenol-45n teichoic acid -> 45 AMP + 45 H2O + 45 Diphosphate + Prenol-45n teichoic acid-alanine substituted in the cytosol. D-alanine-polyphosphoribitol ligase, no gene assigned. MetaNetX MNXR28649.
- Peptidoglycan polymer (n-1 subunits) + Prenol-45n teichoic acid-alanine substituted <-> glycerol teichoic acid (n=45), linked, D-ala substituted + Undecaprenyl phosphate in the cytosol. Teichoic acid D-alanine substituted export, encoded by unknown gene and g.2728.peg.34. MetaNetX MNXR28654.
- UDP-N-acetyl-alpha-D-glucosamine(2-) + Undecaprenyl phosphate -> UMP + Undecaprenyl diphospho N-acetyl-glucosamine in the cytosol. UDP-N-acetylglucosamine:undecaprenylphosphate N-acetylglucosamine -1-phosphate transferase (EC 2.7.8.33), encoded by g.2728.peg.1026. MetaNetX MNXR81467.
- H2O + 30 UDP-N-acetyl-D-galactosamine(2-) + 30 UDPglucose <-> minor teichoic acid (acetylgalactosamine glucose phosphate, n=30) + 30 UDP + 30 UMP in the cytosol. Minor teichoic acid synthesis (n=30), no gene assigned. MetaNetX MNXR84311.
- UDP-N-acetylmuramoyl-L-alanyl-gamma-D-glutamyl-L-lysyl-D-alanyl-D-alanine + Undecaprenyl phosphate -> Undecaprenyl-diphospho-N-acetylmuramoyl-L-alanyl-gamma-D-glutamyl-L-lysyl-D-alanyl-D-alanine + UMP in the cytosol. phospho-N-acetylmuramoyl-pentapeptide-transferase (gamma-glutamate) (EC 2.7.8.13), encoded by g.2728.peg.1445. MetaNetX MNXR55822.
- Undecaprenyl-diphospho-N-acetylmuramoyl-L-alanyl-gamma-D-glutamyl-L-lysyl-D-alanyl-D-alanine + UDP-N-acetyl-alpha-D-glucosamine(2-) -> H+ + Undecaprenyl-diphospho-N-acetylmuramoyl-(N-acetylglucosamine)-L-alanyl-gamma-D-glutamyl-L-lysyl-D-alanyl-D-alanine + UDP in the cytosol. UDP-N-acetylglucosamine-N-acetylmuramyl-(pentapeptide)pyrophosphoryl-undecaprenol N-acetylglucosamine transferase (EC 2.4.1.227), encoded by g.2728.peg.1333. MetaNetX MNXR55984.
- ATP + Ammonium + Undecaprenyl-diphospho-N-acetylmuramoyl-(N-acetylglucosamine)-L-alanyl-gamma-D-glutamyl-L-lysyl-D-alanyl-D-alanine -> ADP + H+ + phosphate + Undecaprenyl-diphospho-N-acetylmuramoyl-(N-acetylglucosamine)-L-alanyl-D-isoglutaminyl-L-lysyl-D-alanyl-D-alanine in the cytosol. glutamine synthetase (uaaGgla) (EC 6.3.1.2), encoded by g.2728.peg.1399 or g.2728.peg.860. MetaNetX MNXR83020.
- Undecaprenyl phosphate + UDP-N-acetylmuramoyl-L-alanyl-D-glutamyl-meso-2,6-diaminopimeloyl-D-alanyl-D-alanine -> Undecaprenyl-diphospho-N-acetylmuramoyl-L-alanyl-D-glutamyl-meso-2,6-diaminopimeloyl-D-alanyl-D-alanine + UMP in the cytosol. phospho-N-acetylmuramoyl-pentapeptide-transferase (meso-2,6-diaminopimelate) (EC 2.7.8.13), encoded by g.2728.peg.1445. MetaNetX MNXR4101.
- UDP-N-acetyl-alpha-D-glucosamine(2-) + Undecaprenyl-diphospho-N-acetylmuramoyl-L-alanyl-D-glutamyl-meso-2,6-diaminopimeloyl-D-alanyl-D-alanine -> H+ + Undecaprenyl-diphospho-N-acetylmuramoyl-(N-acetylglucosamine)-L-ala-D-glu-meso-2,6-diaminopimeloyl-D-ala-D-ala + UDP in the cytosol. UDP-N-acetylglucosamine-N-acetylmuramyl-(pentapeptide)pyrophosphoryl-undecaprenol N-acetylglucosamine transferase (EC 2.4.1.227), encoded by g.2728.peg.1333. MetaNetX MNXR55985.
- ATP + Ammonium + Undecaprenyl-diphospho-N-acetylmuramoyl-(N-acetylglucosamine)-L-ala-D-glu-meso-2,6-diaminopimeloyl-D-ala-D-ala -> ADP + H+ + phosphate + Undecaprenyl-diphospho-N-acetylmuramoyl-(N-acetylglucosamine)-L-alanyl-D-glutaminyl-meso-2,6-diaminopimeloyl-D-alanyl-D-alanine in the cytosol. glutamine synthetase (uaagmda) (EC 6.3.1.2), encoded by g.2728.peg.860 or g.2728.peg.1399. MetaNetX MNXR83021.
- Peptidoglycan polymer (n-1 subunits) + H+ + Undecaprenyl-diphospho-N-acetylmuramoyl-(N-acetylglucosamine)-L-ala-D-glu-meso-2,6-diaminopimeloyl-D-ala-D-ala -> Peptidoglycan polymer (n subunits) + CO2 + Undecaprenyl diphosphate in the cytosol. Peptidoglycan subunit synthesis, encoded by g.2728.peg.752 or g.2728.peg.97. MetaNetX MNXR67415.
- H2O + Undecaprenyl diphosphate -> H+ + phosphate + Undecaprenyl phosphate in the cytosol. undecaprenyl-diphosphatase (EC 3.6.1.27), no gene assigned. MetaNetX MNXR55989.
- Peptidoglycan polymer (n-1 subunits) + Prenol-45n teichoic acid-glucose substituted <-> glycerol teichoic acid (n=45), linked, glucose substituted + Undecaprenyl phosphate in the cytosol. Teichoic acid glucose substituted export, encoded by unknown gene and g.2728.peg.34. MetaNetX MNXR28653.
- Peptidoglycan polymer (n-1 subunits) + Prenol-45n teichoic acid <-> glycerol teichoic acid (n=45), linked, unsubstituted + Undecaprenyl phosphate in the cytosol. Teichoic acid unsubstituted export, encoded by unknown gene and g.2728.peg.34. MetaNetX MNXR28652.
- Prenol-45n teichoic acid + 45 UDPglucose <-> 45 H+ + Prenol-45n teichoic acid-glucose substituted + 45 UDP in the cytosol. Polyglycerol-phosphate alpha-glucosyltransferase, no gene assigned. MetaNetX MNXR80491.
- Ethanolamine -> Acetaldehyde + Ammonium in the cytosol. Ethanolamine ammonia-lyase (EC 4.3.1.7), encoded by g.2728.peg.457. Rhea 15316; KEGG R00749; MetaNetX MNXR97968.
- Acetyl-CoA + D-Glucosamine 1-phosphate -> N-Acetyl-D-glucosamine 1-phosphate + CoA + H+ in the cytosol. glucosamine-1-phosphate N-acetyltransferase (EC 2.3.1.157), encoded by 641146.3.1449_5_4.peg. MetaNetX MNXR2417.
- ATP + Ammonium + Undecaprenyl-diphospho-N-acetylmuramoyl-(N-acetylglucosamine)-L-alanyl-D-glutamyl-L-lysyl-D-alanyl-D-alanine -> ADP + H+ + phosphate + Undecaprenyl-diphospho-N-acetylmuramoyl-(N-acetylglucosamine)-L-alanyl-D-glutaminyl-L-lysyl-D-alanyl-D-alanine in the cytosol. glutamine synthetase (uaaAgld) (EC 6.3.1.2), encoded by g.2728.peg.860 or g.2728.peg.1399. MetaNetX MNXR83019.
- 1,2-Diisoheptadecanoyl-sn-glycerol + UDPglucose <-> H+ + Monoglucosyl-1,2 diisoheptadecanoylglycerol + UDP in the cytosol. isoheptadecanoyl-UDP-glucosyltransferase (monoglucosyl), no gene assigned. MetaNetX MNXR80528.
- Monoglucosyl-1,2 diisoheptadecanoylglycerol + UDPglucose <-> Diglucosyl-1,2 diisoheptadecanoylglycerol + H+ + UDP in the cytosol. isoheptadecanoyl-UDP-glucosyltransferase (diglucosyl), no gene assigned. MetaNetX MNXR80519.
- 24 CDPglycerol + Diglucosyl-1,2 diisoheptadecanoylglycerol <-> 24 CMP + 24 H+ + Isoheptadecanoyllipoteichoic acid (n=24), linked, unsubstituted in the cytosol. isoheptadecanoyl-lipoteichoic acid synthesis (n=24), linked, unsubstituted (EC 2.7.8.12), no gene assigned. MetaNetX MNXR28749.
- Isoheptadecanoyllipoteichoic acid (n=24), linked, unsubstituted + 24 UDPglucose <-> 24 H+ + Isoheptadecanoyllipoteichoic acid (n=24), linked, glucose substituted + 24 UDP in the cytosol. Isoheptadecanoyl-lipoteichoic acid synthesis n=24 linked glucose substituted, no gene assigned. MetaNetX MNXR80537.
- 24 D-alanine + 24 ATP + Isoheptadecanoyllipoteichoic acid (n=24), linked, unsubstituted -> 24 AMP + 24 H2O + Isoheptadecanoyllipoteichoic acid (n=24), linked, D-alanine substituted + 24 Diphosphate in the cytosol. Isoheptadecanoyl-lipoteichoic acid synthesis n=24 unlinked D-alanine substituted, no gene assigned. MetaNetX MNXR28776.
- Isoheptadecanoyllipoteichoic acid (n=24), linked, unsubstituted + 24 UDP-N-acetyl-alpha-D-glucosamine(2-) <-> 24 H+ + Isoheptadecanoyllipoteichoic acid (n=24), linked, N-acetyl-D-glucosamine + 24 UDP in the cytosol. isoheptadecanoyl-lipoteichoic acid synthesis (n=24), linked, N-acetylglucosamine substituted (EC 2.7.8.-), encoded by g.2728.peg.1026. MetaNetX MNXR67457.
- D-Glucosamine 1-phosphate <-> D-Glucosamine 6-phosphate in the cytosol. phosphoglucosamine mutase (EC 5.4.2.10), encoded by 641146.3.404_3.peg. MetaNetX MNXR4183.
- 1,2-Diacyl-sn-glycerol (dioctadecanoyl, n-C18:0) + UDPglucose -> H+ + Monoglucosyl-1,2 distearoylglycerol + UDP in the cytosol. Stearoyl-UDP-glucosyltransferase monoglucosyl, no gene assigned. MetaNetX MNXR94335.
- Monoglucosyl-1,2 distearoylglycerol + UDPglucose -> Diglucosyl-1,2 distearoylglycerol + H+ + UDP in the cytosol. Stearoyl-UDP-glucosyltransferase diglucosyl, no gene assigned. MetaNetX MNXR80518.
- 24 CDPglycerol + Diglucosyl-1,2 distearoylglycerol <-> 24 CMP + 24 H+ + Stearoyllipoteichoic acid (n=24), linked, unsubstituted in the cytosol. stearoyl-lipoteichoic acid synthesis (n=24), linked, unsubstituted (EC 2.7.8.12), no gene assigned. MetaNetX MNXR28748.
- Stearoyllipoteichoic acid (n=24), linked, unsubstituted + 24 UDPglucose <-> 24 H+ + Stearoyllipoteichoic acid (n=24), linked, glucose substituted + 24 UDP in the cytosol. Stearoyl-lipoteichoic acsd synthesis n=24 linked glucose substituted, no gene assigned. MetaNetX MNXR80536.
- 24 D-alanine + 24 ATP + Stearoyllipoteichoic acid (n=24), linked, unsubstituted -> 24 AMP + 24 H2O + 24 Diphosphate + Stearoyllipoteichoic acid (n=24), linked, D-alanine substituted in the cytosol. Stearoyl-lipoteichoic acid synthesis n=24 unlinked D-alanine substituted, no gene assigned. MetaNetX MNXR28775.
- Stearoyllipoteichoic acid (n=24), linked, unsubstituted + 24 UDP-N-acetyl-alpha-D-glucosamine(2-) <-> 24 H+ + Stearoyllipoteichoic acid (n=24), linked, N-acetyl-D-glucosamine + 24 UDP in the cytosol. stearoyl-lipoteichoic acid synthesis (n=24), linked, N-acetylglucosamine substituted (EC 2.7.8.-), encoded by g.2728.peg.1026. MetaNetX MNXR67456.
- 24 CDPglycerol + Diglucosyl-1,2 dianteisoheptadecanoylglycerol <-> Anteisoheptadecanoyllipoteichoic acid (n=24), linked, unsubstituted + 24 CMP + 24 H+ in the cytosol. anteisoheptadecanoyl-lipoteichoic acid synthesis (n=24), linked, unsubstituted (EC 2.7.8.12), no gene assigned. MetaNetX MNXR28750.
- Anteisoheptadecanoyllipoteichoic acid (n=24), linked, unsubstituted + 24 UDPglucose <-> Anteisoheptadecanoyllipoteichoic acid (n=24), linked, glucose substituted + 24 H+ + 24 UDP in the cytosol. Anteisoheptadecanoyl-lipoteichoic acid synthesis n=24 linked glucose substituted, no gene assigned. MetaNetX MNXR80538.
- Anteisoheptadecanoyllipoteichoic acid (n=24), linked, unsubstituted + 24 D-alanine + 24 ATP -> Anteisoheptadecanoyllipoteichoic acid (n=24), linked, D-alanine substituted + 24 AMP + 24 H2O + 24 Diphosphate in the cytosol. Anteisoheptadecanoyl-lipoteichoic acid synthesis n=24 unlinked D-alanine substituted, no gene assigned. MetaNetX MNXR28777.
- Anteisoheptadecanoyllipoteichoic acid (n=24), linked, unsubstituted + 24 UDP-N-acetyl-alpha-D-glucosamine(2-) <-> Anteisoheptadecanoyllipoteichoic acid (n=24), linked, N-acetyl-D-glucosamine + 24 H+ + 24 UDP in the cytosol. anteisoheptadecanoyl-lipoteichoic acid synthesis (n=24), linked, N-acetylglucosamine substituted (EC 2.7.8.-), encoded by g.2728.peg.1026. MetaNetX MNXR67458.
- Myristoyllipoteichoic acid (n=24), linked, unsubstituted + 24 UDP-N-acetyl-alpha-D-glucosamine(2-) <-> 24 H+ + Myristoyllipoteichoic acid (n=24), linked, N-acetyl-D-glucosamine + 24 UDP in the cytosol. myristoyl-lipoteichoic acid synthesis (n=24), linked, N-acetylglucosamine substituted (EC 2.7.8.-), encoded by g.2728.peg.1026. MetaNetX MNXR67455.
- Palmitoyllipoteichoic acid (n=24), linked, unsubstituted + 24 UDP-N-acetyl-alpha-D-glucosamine(2-) <-> 24 H+ + Palmitoyllipoteichoic acid (n=24), linked, N-acetyl-D-glucosamine + 24 UDP in the cytosol. palmitoyl-lipoteichoic acid synthesis (n=24), linked, N-acetylglucosamine substituted (EC 2.7.8.-), encoded by g.2728.peg.1026. MetaNetX MNXR67454.
- Anteisopentadecanoyllipoteichoic acid (n=24), linked, unsubstituted + 24 UDP-N-acetyl-alpha-D-glucosamine(2-) <-> Anteisopentadecanoyllipoteichoic acid (n=24), linked, N-acetyl-D-glucosamine + 24 H+ + 24 UDP in the cytosol. anteisopentadecanoyl-lipoteichoic acid synthesis (n=24), linked, N-acetylglucosamine substituted (EC 2.7.8.-), encoded by g.2728.peg.1026. MetaNetX MNXR67461.
- Isotetradecanoyllipoteichoic acid (n=24), linked, unsubstituted + 24 UDP-N-acetyl-alpha-D-glucosamine(2-) <-> 24 H+ + Isotetradecanoyllipoteichoic acid (n=24), linked, N-acetyl-D-glucosamine + 24 UDP in the cytosol. isotetradecanoyl-lipoteichoic acid synthesis (n=24), linked, N-acetylglucosamine substituted (EC 2.7.8.-), encoded by g.2728.peg.1026. MetaNetX MNXR67459.
- Isopentadecanoyllipoteichoic acid (n=24), linked, unsubstituted + 24 UDP-N-acetyl-alpha-D-glucosamine(2-) <-> 24 H+ + Isopentadecanoyllipoteichoic acid (n=24), linked, N-acetyl-D-glucosamine + 24 UDP in the cytosol. isopentadecanoyl-lipoteichoic acid synthesis (n=24), linked, N-acetylglucosamine substituted (EC 2.7.8.-), encoded by g.2728.peg.1026. MetaNetX MNXR67460.
- Isohexadecanoyllipoteichoic acid (n=24), linked, unsubstituted + 24 UDP-N-acetyl-alpha-D-glucosamine(2-) <-> 24 H+ + Isohexadecanoyllipoteichoic acid (n=24), linked, N-acetyl-D-glucosamine + 24 UDP in the cytosol. isohexadecanoyl-lipoteichoic acid synthesis (n=24), linked, N-acetylglucosamine substituted (EC 2.7.8.-), encoded by g.2728.peg.1026. MetaNetX MNXR67462.
- H+ + NADPH + UDP-N-acetyl-3-O-(1-carboxyvinyl)-D-glucosamine -> NADP+ + UDP-N-acetylmuramate in the cytosol. UDP-N-acetylenolpyruvoylglucosamine reductase (EC 1.1.1.158), encoded by g.2728.peg.872. MetaNetX MNXR55988.
- L-alanine + ATP + UDP-N-acetylmuramate -> ADP + H+ + phosphate + UDP-N-acetylmuramoyl-L-alanine in the cytosol. UDP-N-acetylmuramoyl-L-alanine synthetase (EC 6.3.2.8), encoded by g.2728.peg.1271. MetaNetX MNXR55986.
- ATP + D-Glutamate + UDP-N-acetylmuramoyl-L-alanine -> ADP + H+ + phosphate + UDP-N-acetylmuramoyl-L-alanyl-D-glutamate in the cytosol. UDP-N-acetylmuramoyl-L-alanyl-D-glutamate synthetase (EC 6.3.2.9), encoded by g.2728.peg.1371. MetaNetX MNXR5205.
- meso-2,6-Diaminoheptanedioate + ATP + UDP-N-acetylmuramoyl-L-alanyl-D-glutamate -> ADP + H+ + phosphate + UDP-N-acetylmuramoyl-L-alanyl-D-gamma-glutamyl-meso-2,6-diaminopimelate in the cytosol. UDP-N-acetylmuramoyl-L-alanyl-D-glutamyl-meso-2,6-diaminopimelate synthetase (EC 6.3.2.13), encoded by g.2728.peg.1187. MetaNetX MNXR5186.
- D-Alanyl-D-alanine + ATP + UDP-N-acetylmuramoyl-L-alanyl-D-gamma-glutamyl-meso-2,6-diaminopimelate -> ADP + H+ + phosphate + UDP-N-acetylmuramoyl-L-alanyl-D-glutamyl-meso-2,6-diaminopimeloyl-D-alanyl-D-alanine in the cytosol. UDP-N-acetylmuramoyl-L-alanyl-D-glutamyl-meso-2,6-diaminopimeloyl-D-alanyl-D-alanine synthetase (EC 6.3.2.15), encoded by g.2728.peg.1017. MetaNetX MNXR5251.
- Farnesyl diphosphate + 8 Isopentenyl diphosphate -> 8 Diphosphate + Undecaprenyl diphosphate in the cytosol. Undecaprenyl diphosphate synthase (EC 2.5.1.31), encoded by g.2728.peg.779. MetaNetX MNXR55990.

Genes: g.2728.peg.1026, g.2728.peg.1445, g.2728.peg.457, 641146.3.1449_5_4.peg, g.2728.peg.860, g.2728.peg.1399, g.2728.peg.752, g.2728.peg.97, 641146.3.404_3.peg, g.2728.peg.34, g.2728.peg.1187, g.2728.peg.1333, g.2728.peg.1371, g.2728.peg.1271, g.2728.peg.872, g.2728.peg.779, g.2728.peg.1017